Organism: Prasinoderma coloniale
Source: MapMan bin assignment (PLAZA 5.0)

Genes assigned to this bin (1):
- PRCOL_00006815

MapMan bin: DNA damage response > nucleotide excision repair (NER) > global genome nucleotide excision repair (GG-NER) > UV-damaged DNA-binding protein (UV-DDB) heterodimer > ubiquitination complex adapter component DDB1
Identifier: 14.6.1.3.1
Parent bin: DNA damage response > nucleotide excision repair (NER) > global genome nucleotide excision repair (GG-NER) > UV-damaged DNA-binding protein (UV-DDB) heterodimer
